Organism: Anaeromyxobacter dehalogenans 2CP-1. Proteins placed by automatic annotation (unreviewed entries).

Other members. Genes: A2cp1_2494 (B8JC92)

Pathway: pyridoxal 5'-phosphate salvage (cofactor metabolism) in Anaeromyxobacter dehalogenans 2CP-1.
